Organism: Barnesiella viscericola DSM 18177 C46, genome GCF_000512915.1 (Bacteroidota); 6 of 12 orthologous groups of one pathway present.

- RlmH, 23S rRNA pseudoU1915 N3-methylase RlmH (COG1576; EC 2.1.1.177): BARVI_RS00855 (WP_025277398.1, 157 aa)
  pseudouridine(1915) in 23S rRNA + S-adenosyl-L-methionine = N(3)-methylpseudouridine(1915) in 23S rRNA + S-adenosyl-L-homocysteine + H(+)
- RlmK, 23S rRNA G2069 N7-methylase RlmK or C1962 C5-methylase RlmI (COG1092; EC 2.1.1.264): BARVI_RS00485 (WP_025277330.1, 394 aa)
  guanosine(2069) in 23S rRNA + S-adenosyl-L-methionine = N(2)-methylguanosine(2069) in 23S rRNA + S-adenosyl-L-homocysteine + H(+)
- RlmL, 23S rRNA G2445 N2-methylase RlmL (COG0116; EC 2.1.1.173): BARVI_RS07340 (WP_025278608.1, 513 aa)
  guanosine(2445) in 23S rRNA + S-adenosyl-L-methionine = N(2)-methylguanosine(2445) in 23S rRNA + S-adenosyl-L-homocysteine + H(+)
- RlmN, 23S rRNA A2503 and tRNA A37 adenine C2-methylase RlmN (COG0820; EC 2.1.1.192): BARVI_RS04800 (WP_025278140.1, 341 aa)
  (1) adenosine(2503) in 23S rRNA + 2 reduced [2Fe-2S]-[ferredoxin] + 2 S-adenosyl-L-methionine = 2-methyladenosine(2503) in 23S rRNA + 5'-deoxyadenosine + L-methionine + 2 oxidized [2Fe-2S]-[ferredoxin] + S-adenosyl-L-homocysteine. (2) adenosine(37) in tRNA + 2 reduced [2Fe-2S]-[ferredoxin] + 2 S-adenosyl-L-methionine = 2-methyladenosine(37) in tRNA + 5'-deoxyadenosine + L-methionine + 2 oxidized [2Fe-2S]-[ferredoxin] + S-adenosyl-L-homocysteine
- RlhA, 23S rRNA C2501 and tRNA U34 5'-hydroxylation protein RlhA/YrrN/YrrO (COG0826): BARVI_RS04970 (WP_025278174.1, 613 aa), BARVI_RS07720 (WP_038534314.1, 418 aa)
- RluA, 23S rRNA- or tRNA-specific pseudouridine synthase RluA (COG0564; EC 5.4.99.28;EC 5.4.99.29): BARVI_RS04665 (WP_025278113.1, 314 aa), BARVI_RS11100 (WP_025279313.1, 229 aa), BARVI_RS11300 (WP_025279352.1, 353 aa)
  uridine(32) in tRNA = pseudouridine(32) in tRNA; uridine(746) in 23S rRNA = pseudouridine(746) in 23S rRNA
Not found in this genome: RlmE (COG0293), RlmF (COG3129), RlmJ (COG2961), RlmM (COG2933), MrnC (COG1939), YhaM (COG3481)

Pathway or system: 23S rRNA modification.
